EMBL GEMs Propionimicrobium lymphophilum DSM 4903: Cofactor and Prosthetic Group Biosynthesis
Organism: Propionimicrobium lymphophilum DSM 4903
107 reactions and 77 genes.
The model file names no subsystems; reactions are grouped by the subsystem or pathway that their identifiers have in BiGG, VMH, KEGG or MetaCyc, so a group may be only a fragment of its pathway.

1. 4-aminobenzoate synthase, EC 4.1.3.38
   4-amino-4-deoxychorismate → 4-Aminobenzoate + H+ + Pyruvate  (cytosol)
   Genes: WP_051176813.1

2. Dihydropteroate synthase, EC 2.5.1.15
   4-Aminobenzoate + 6-hydroxymethyl-dihydropterin pyrophosphate → Dihydropteroate + Diphosphate  (cytosol)
   Genes: WP_016456724.1

3. Dihydrofolate synthase, EC 6.3.2.17
   ATP + Dihydropteroate + L-Glutamate → ADP + 7,8-Dihydrofolate + H+ + Phosphate  (cytosol)
   Genes: WP_028822257.1

4. Dihydrofolate reductase, EC 1.5.1.3
   7,8-Dihydrofolate + H+ + NADPH ⇌ NADP+ + 5,6,7,8-Tetrahydrofolate  (cytosol)
   Genes: WP_016456454.1

5. 1-deoxy-D-xylulose 5-phosphate synthase, EC 2.2.1.7
   Glyceraldehyde 3-phosphate + H+ + Pyruvate → CO2 + 1-deoxy-D-xylulose 5-phosphate  (cytosol)
   Genes: WP_051176804.1

6. 1-deoxy-D-xylulose reductoisomerase, EC 1.1.1.267
   1-deoxy-D-xylulose 5-phosphate + H+ + NADPH → 2-C-methyl-D-erythritol 4-phosphate + NADP+  (cytosol)
   Genes: WP_028822389.1

7. 2-C-methyl-D-erythritol 4-phosphate cytidylyltransferase, EC 2.7.7.60
   2-C-methyl-D-erythritol 4-phosphate + CTP + H+ → 4-(cytidine 5'-diphospho)-2-C-methyl-D-erythritol + Diphosphate  (cytosol)
   Genes: WP_028821689.1

8. 4-(cytidine 5'-diphospho)-2-C-methyl-D-erythritol kinase, EC 2.7.1.148
   4-(cytidine 5'-diphospho)-2-C-methyl-D-erythritol + ATP → 2-phospho-4-(cytidine 5'-diphospho)-2-C-methyl-D-erythritol + ADP + H+  (cytosol)
   Genes: WP_028822021.1

9. 2-C-methyl-D-erythritol 2,4-cyclodiphosphate synthase, EC 4.6.1.12
   2-phospho-4-(cytidine 5'-diphospho)-2-C-methyl-D-erythritol → 2-C-methyl-D-erythritol 2,4-cyclodiphosphate + CMP  (cytosol)
   Genes: WP_028821688.1

10. 2C-methyl-D-erythritol 2,4 cyclodiphosphate dehydratase
   2-C-methyl-D-erythritol 2,4-cyclodiphosphate + NADH → 1-hydroxy-2-methyl-2-(E)-butenyl 4-diphosphate + H2O + NAD+  (cytosol)
   Genes: WP_028822390.1

11. 1-hydroxy-2-methyl-2-(E)-butenyl 4-diphosphate reductase (dmpp), EC 1.17.1.2
   H+ + 1-hydroxy-2-methyl-2-(E)-butenyl 4-diphosphate + NADH → Dimethylallyl diphosphate + H2O + NAD+  (cytosol)
   Genes: WP_024111597.1 or WP_036915963.1

12. Dimethylallyltranstransferase, EC 2.5.1.1
   Dimethylallyl diphosphate + Isopentenyl diphosphate → Geranyl diphosphate + Diphosphate  (cytosol)
   Genes: WP_028821393.1 or WP_028821512.1

13. Geranyltranstransferase, EC 2.5.1.10
   Geranyl diphosphate + Isopentenyl diphosphate → Farnesyl diphosphate + Diphosphate  (cytosol)
   Genes: WP_028821393.1 or WP_028821512.1 or WP_028821865.1

14. Heme O synthase, EC 2.5.1.-
   Farnesyl diphosphate + H2O + Protoheme → Heme O + Diphosphate  (cytosol)

15. Octaprenyl pyrophosphate synthase, EC 2.5.1.90
   Farnesyl diphosphate + 5 Isopentenyl diphosphate → All-trans-Octaprenyl diphosphate + 5 Diphosphate  (cytosol)
   Genes: WP_028821393.1 or WP_028821512.1

16. 1,4-dihydroxy-2-naphthoate octaprenyltransferase
   1,4-Dihydroxy-2-naphthoate + All-trans-Octaprenyl diphosphate → 2-Demethylmenaquinone 8 + CO2 + H+ + Diphosphate  (cytosol)
   Genes: WP_028821376.1

17. 1-hydroxy-2-methyl-2-(E)-butenyl 4-diphosphate reductase (ipdp), EC 1.17.1.2
   H+ + 1-hydroxy-2-methyl-2-(E)-butenyl 4-diphosphate + NADH → H2O + Isopentenyl diphosphate + NAD+  (cytosol)
   Genes: WP_024111597.1 or WP_036915963.1

18. Pyridoxine 5'-phosphate synthase
   1-deoxy-D-xylulose 5-phosphate + NAD+ + O-Phospho-4-hydroxy-L-threonine → CO2 + H+ + 2 H2O + NADH + Pyridoxine 5'-phosphate + Phosphate  (cytosol)

19. Pyridoxine 5'-phosphate oxidase, EC 1.4.3.5
   O2 + Pyridoxine 5'-phosphate → Hydrogen peroxide + Pyridoxal 5'-phosphate  (cytosol)
   Genes: WP_036916072.1

20. D-alanine transaminase
   D-Alanine + Pyridoxal 5'-phosphate → Pyridoxamine 5'-phosphate + Pyruvate  (cytosol)
   Genes: WP_028821449.1

21. Hypothetical enyme, EC 3.1.3.74
   H2O + Pyridoxamine 5'-phosphate → Phosphate + Pyridoxamine  (cytosol)
   Genes: WP_028821788.1

22. Pyridoxamine kinase, EC 2.7.1.35
   ATP + Pyridoxamine → ADP + H+ + Pyridoxamine 5'-phosphate  (cytosol)
   Genes: WP_028822516.1

23. Pyridoxamine 5'-phosphate oxidase, EC 1.4.3.5
   H2O + O2 + Pyridoxamine 5'-phosphate → Hydrogen peroxide + Ammonium + Pyridoxal 5'-phosphate  (cytosol)
   Genes: WP_036916072.1

24. Alanine transaminase
   L-Alanine + Pyridoxal 5'-phosphate → Pyridoxamine 5'-phosphate + Pyruvate  (cytosol)
   Genes: WP_028821449.1

25. Pyridoxal 5-phosphate phosphatase, EC 3.1.3.74
   H2O + Pyridoxal 5'-phosphate → Phosphate + Pyridoxal  (cytosol)
   Genes: WP_028821788.1 or WP_028822516.1

26. Pyridoxal kinase, EC 2.7.1.35
   ATP + Pyridoxal → ADP + H+ + Pyridoxal 5'-phosphate  (cytosol)
   Genes: WP_028822516.1

27. Pyridoxine 5-phosphate phosphatase, EC 3.1.3.74
   H2O + Pyridoxine 5'-phosphate → Phosphate + Pyridoxine  (cytosol)
   Genes: WP_028821788.1 or WP_028822516.1

28. Pyridoxine kinase, EC 2.7.1.35
   ATP + Pyridoxine → ADP + H+ + Pyridoxine 5'-phosphate  (cytosol)
   Genes: WP_028822516.1

29. L-aspartate oxidase, EC 1.5.99
   L-Aspartate + Fumarate → H+ + Iminoaspartate + Succinate  (cytosol)
   Genes: WP_028821705.1

30. Quinolinate synthase, EC 2.5.1.72
   Dihydroxyacetone phosphate + Iminoaspartate → 2 H2O + Phosphate + Quinolinate  (cytosol)
   Genes: WP_016454994.1

31. Nicotinate-nucleotide diphosphorylase (carboxylating), EC 2.4.2.19
   2 H+ + 5-Phospho-alpha-D-ribose 1-diphosphate + Quinolinate → CO2 + Nicotinate D-ribonucleotide + Diphosphate  (cytosol)
   Genes: WP_028821706.1

32. Biotin synthase, EC 2.8.1.6
   Dethiobiotin + 2 Sulfur ⇌ Biotin + Hydrogen sulfide  (cytosol)

33. Cobinamide adenyltransferase, EC 2.5.1.17
   ATP + Cobinamide + H+ ⇌ Adenosyl cobinamide + Inorganic triphosphate  (cytosol)
   Genes: WP_024110592.1

34. Cob(I)alamin adenosyltransferase, EC 2.5.1.17
   ATP + Cob(I)alamin + H+ ⇌ Adenosylcobalamin + Inorganic triphosphate  (cytosol)
   Genes: WP_024110592.1

35. Cobinamide adenyltransferase
   ATP + Cobinamide + H2O → Adenosyl cobinamide + Phosphate + Diphosphate  (cytosol)

36. Cob(I)alamin adenosyltransferase, EC 2.5.1.17
   ATP + Cob(I)alamin + H2O → Adenosylcobalamin + Phosphate + Diphosphate  (cytosol)

37. 3,4-Dihydroxy-2-butanone-4-phosphate synthase, EC 4.1.99.12
   D-Ribulose 5-phosphate → 3,4-dihydroxy-2-butanone 4-phosphate + Formate + H+  (cytosol)

38. Riboflavin synthase, EC 2.5.1.78
   4-(1-D-Ribitylamino)-5-aminouracil + 3,4-dihydroxy-2-butanone 4-phosphate → 6,7-Dimethyl-8-(1-D-ribityl)lumazine + 2 H2O + Phosphate  (cytosol)
   Genes: WP_028821491.1 and WP_028821493.1

39. Riboflavin synthase, EC 2.5.1.9
   2 6,7-Dimethyl-8-(1-D-ribityl)lumazine → 4-(1-D-Ribitylamino)-5-aminouracil + Riboflavin  (cytosol)
   Genes: WP_028821491.1 and WP_028821493.1

40. Riboflavin kinase, EC 2.7.1.26
   ATP + Riboflavin → ADP + FMN + H+  (cytosol)
   Genes: WP_028821980.1

41. FMN adenylyltransferase, EC 2.7.7.2
   ATP + FMN + H+ → FAD + Diphosphate  (cytosol)
   Genes: WP_028821980.1

42. Erythrose 4-phosphate dehydrogenase, EC 1.2.1.72
   D-Erythrose 4-phosphate + H2O + NAD+ ⇌ 4-Phospho-D-erythronate + 2 H+ + NADH  (cytosol)
   Genes: WP_028822350.1

43. Erythronate 4-phosphate (4per) dehydrogenase, EC 1.1.1.290
   4-Phospho-D-erythronate + NAD+ ⇌ H+ + NADH + 2-Oxo-3-hydroxy-4-phosphobutanoate  (cytosol)

44. O-Phospho-4-hydroxy-L-threonine:2-oxoglutarate aminotransferase, EC 2.6.1.52
   L-Glutamate + 2-Oxo-3-hydroxy-4-phosphobutanoate ⇌ 2-Oxoglutarate + O-Phospho-4-hydroxy-L-threonine  (cytosol)
   Genes: WP_028821668.1

45. 2-oxoglutarate decarboxylase, EC 4.1.1.71
   2-Oxoglutarate + H+ + Thiamine diphosphate → CO2 + Succinate semialdehyde-thiamin diphosphate anion  (cytosol)
   Genes: WP_081675457.1

46. 2-succinyl-6-hydroxy-2,4-cyclohexadiene 1-carboxylate synthase
   Isochorismate + Succinate semialdehyde-thiamin diphosphate anion → 2-Succinyl-6-hydroxy-2,4-cyclohexadiene-1-carboxylate + Pyruvate + Thiamine diphosphate  (cytosol)
   Genes: WP_081675457.1

47. O-succinylbenzoate-CoA synthase, EC 4.2.1.113
   2-Succinyl-6-hydroxy-2,4-cyclohexadiene-1-carboxylate → H2O + O-Succinylbenzoate  (cytosol)
   Genes: WP_028821377.1

48. O-succinylbenzoate-CoA ligase, EC 6.2.1.26
   ATP + CoA + O-Succinylbenzoate → AMP + Diphosphate + O-Succinylbenzoyl-CoA  (cytosol)
   Genes: WP_081675456.1

49. Naphthoate synthase, EC 4.1.3.36
   O-Succinylbenzoyl-CoA → CoA + 1,4-Dihydroxy-2-naphthoate  (cytosol)
   Genes: WP_024111126.1

50. Glutathione oxidoreductase, EC 1.8.1.7
   Oxidized glutathione + H+ + NADPH ⇌ 2 Reduced glutathione + NADP+  (cytosol)
   Genes: WP_028821465.1

51. GTP cyclohydrolase I, EC 3.5.4.16
   GTP + H2O → 2-Amino-4-hydroxy-6-(erythro-1,2,3-trihydroxypropyl)dihydropteridine triphosphate + Formate + H+  (cytosol)
   Genes: WP_016456725.1

52. Dihydroneopterin triphosphate pyrophosphatase, EC 3.6.1.67
   2-Amino-4-hydroxy-6-(erythro-1,2,3-trihydroxypropyl)dihydropteridine triphosphate + H2O → Dihydroneopterin monophosphate + H+ + Diphosphate  (cytosol)
   Genes: WP_028821880.1 or WP_028822552.1

53. Dihydroneopterin monophosphate dephosphorylase, EC 3.6.1.-
   Dihydroneopterin monophosphate + H2O → Dihydroneopterin + Phosphate  (cytosol)
   Genes: WP_028822552.1 or WP_081675479.1

54. Dihydroneopterin aldolase reversible, EC 4.1.2.25
   Dihydroneopterin ⇌ 6-hydroxymethyl dihydropterin + Glycolaldehyde  (cytosol)
   Genes: WP_016456723.1

55. 6-hydroxymethyl-dihydropterin pyrophosphokinase, EC 2.7.6.3
   6-hydroxymethyl dihydropterin + ATP → 6-hydroxymethyl-dihydropterin pyrophosphate + AMP + H+  (cytosol)
   Genes: WP_051176516.1

56. GTP cyclohydrolase II (25drapp), EC 3.5.4.25
   GTP + 3 H2O → 2,5-Diamino-6-(ribosylamino)-4-(3H)-pyrimidinone 5'-phosphate + Formate + 2 H+ + Diphosphate  (cytosol)

57. Diaminohydroxyphosphoribosylaminopryrimidine deaminase (25drapp), EC 3.5.4.26
   2,5-Diamino-6-(ribosylamino)-4-(3H)-pyrimidinone 5'-phosphate + H+ + H2O → 5-Amino-6-(5'-phosphoribosylamino)uracil + Ammonium  (cytosol)
   Genes: WP_028821494.1

58. 5-amino-6-(5-phosphoribosylamino)uracil reductase, EC 1.1.1.193
   5-Amino-6-(5'-phosphoribosylamino)uracil + H+ + NADPH → 5-Amino-6-(5'-phosphoribitylamino)uracil + NADP+  (cytosol)
   Genes: WP_028821494.1

59. Pyrimidine phosphatase, EC 3.1.3.-
   5-Amino-6-(5'-phosphoribitylamino)uracil + H2O → 4-(1-D-Ribitylamino)-5-aminouracil + Phosphate  (cytosol)

60. GTP diphosphokinase, EC 2.7.6.5
   ATP + GTP → AMP + Guanosine 3'-diphosphate 5'-triphosphate + H+  (cytosol)
   Genes: WP_028822478.1

61. Guanosine-5'-triphosphate,3'-diphosphate diphosphatase, EC 3.6.1.40
   Guanosine 3'-diphosphate 5'-triphosphate + H2O → H+ + Phosphate + Guanosine 3',5'-bis(diphosphate)  (cytosol)
   Genes: WP_024110410.1

62. Guanosine-3',5'-bis(diphosphate) 3'-diphosphatase, EC 3.1.7.2
   H2O + Guanosine 3',5'-bis(diphosphate) → GDP + Diphosphate  (cytosol)

63. Hydroxyethylthiazole kinase, EC 2.7.1.50
   4-Methyl-5-(2-hydroxyethyl)-thiazole + ATP → 4-Methyl-5-(2-phosphoethyl)-thiazole + ADP + H+  (cytosol)

64. Thiamine-phosphate diphosphorylase, EC 2.5.1.3
   2-Methyl-4-amino-5-hydroxymethylpyrimidine diphosphate + 4-Methyl-5-(2-phosphoethyl)-thiazole + H+ → Diphosphate + Thiamin monophosphate  (cytosol)

65. Thiamine-phosphate kinase, EC 2.7.4.16
   ATP + Thiamin monophosphate → ADP + Thiamine diphosphate  (cytosol)
   Genes: WP_028822070.1

66. Hydroxymethylpyrimidine kinase (ATP), EC 2.7.1.49
   4-Amino-5-hydroxymethyl-2-methylpyrimidine + ATP → 4-Amino-2-methyl-5-phosphomethylpyrimidine + ADP + H+  (cytosol)
   Genes: WP_028822158.1 or WP_028822516.1

67. Phosphomethylpyrimidine kinase, EC 2.7.4.7
   4-Amino-2-methyl-5-phosphomethylpyrimidine + ATP → 2-Methyl-4-amino-5-hydroxymethylpyrimidine diphosphate + ADP  (cytosol)
   Genes: WP_028822158.1

68. Isochorismate synthase, EC 5.4.4.2
   Chorismate ⇌ Isochorismate  (cytosol)
   Genes: WP_051176568.1

69. Lipoyl(octanoyl) transferase
   H+ + Octanoyl-ACP (n-C8:0ACP) → Acyl carrier protein + Octanoate (protein bound)  (cytosol)
   Genes: WP_028821891.1

70. Lipoate synthase
   [4Fe-4S] iron-sulfur cluster + 2 S-Adenosyl-L-methionine + H+ + NAD+ + Octanoate (protein bound) → [2Fe-2S] iron-sulfur cluster + 2 5'-Deoxyadenosine + 2 Fe2+ + Lipoate (protein bound) + 2 L-Methionine + NADH  (cytosol)
   Genes: WP_016455453.1

71. Biotin synthase
   [2Fe-2S] iron-sulfur cluster + S-Adenosyl-L-methionine + Dethiobiotin → [2Fe-1S] desulfurated iron-sulfur cluster + Biotin + 5'-Deoxyadenosine + H+ + L-Methionine  (cytosol)

72. ISC [2Fe-2S] regeneration
   [2Fe-1S] desulfurated iron-sulfur cluster + IscS with bound sulfur + IscU scaffold protein → 4 H+ + IscS sulfur acceptor protein + IscU with bound [2Fe-2S] cluster  (cytosol)
   Genes: WP_028822359.1 and WP_036916250.1

73. ISC Cysteine desulfuration
   L-Cysteine + IscS sulfur acceptor protein → L-Alanine + IscS with bound sulfur  (cytosol)
   Genes: WP_036916250.1

74. ISC [2Fe-2S] Synthesis II
   FADH2 + 2 Fe2+ + 2 IscS with bound sulfur + IscU with bound [2Fe-2S] cluster → FAD + 6 H+ + 2 IscS sulfur acceptor protein + IscU with two bound [2Fe-2S] clusters  (cytosol)
   Genes: WP_028822359.1 and WP_036916250.1

75. ISC [4Fe-4S] Reduction
   FADH2 + 2 H+ + IscU with two bound [2Fe-2S] clusters → FAD + IscU with bound [4Fe-4S] cluster  (cytosol)
   Genes: WP_028822359.1 or (WP_028822359.1 and WP_036916250.1)

76. ISC [4Fe-4S] Transfer
   4 H+ + IscU with bound [4Fe-4S] cluster → [4Fe-4S] iron-sulfur cluster + IscU scaffold protein  (cytosol)
   Genes: (WP_016455496.1 and WP_028822359.1) or (WP_028822359.1 and WP_036916250.1)

77. ISC [2Fe-2S] Transfer
   4 H+ + IscU with bound [2Fe-2S] cluster → [2Fe-2S] iron-sulfur cluster + IscU scaffold protein  (cytosol)
   Genes: (WP_016455496.1 and WP_028822359.1) or (WP_028822359.1 and WP_036916250.1)

78. 5'-deoxyadenosine nuclosidase
   5'-Deoxyadenosine + H2O → 5'-deoxyribose + Adenine  (cytosol)
   Genes: WP_028821650.1

79. Ferrochelatase, EC 4.99.1.1
   Fe2+ + Protoporphyrin → 2 H+ + Protoheme  (cytosol)
   Genes: WP_016456472.1

80. Sirohydrochlorin ferrochelatase, EC 4.99.1.4
   Fe2+ + Sirohydrochlorin → 3 H+ + Siroheme  (cytosol)
   Genes: WP_028821324.1

81. 3-methyl-2-oxobutanoate hydroxymethyltransferase, EC 2.1.2.11
   3-Methyl-2-oxobutanoate + H2O + 5,10-Methylenetetrahydrofolate → 2-Dehydropantoate + 5,6,7,8-Tetrahydrofolate  (cytosol)

82. 2-dehydropantoate 2-reductase, EC 1.1.1.169
   2-Dehydropantoate + H+ + NADPH → NADP+ + (R)-Pantoate  (cytosol)
   Genes: WP_024110946.1 or WP_028822555.1

83. Pantothenate synthase, EC 6.3.2.1
   Beta-Alanine + ATP + (R)-Pantoate → AMP + H+ + (R)-Pantothenate + Diphosphate  (cytosol)

84. Pantothenate kinase, EC 2.7.1.33
   ATP + (R)-Pantothenate → D-4'-Phosphopantothenate + ADP + H+  (cytosol)
   Genes: WP_016455573.1

85. Phosphopantothenate-cysteine ligase, EC 6.3.2.5
   D-4'-Phosphopantothenate + CTP + L-Cysteine → N-((R)-4-Phosphopantothenoyl)-L-cysteine + CMP + H+ + Diphosphate  (cytosol)
   Genes: WP_036916258.1

86. Phosphopantothenoylcysteine decarboxylase, EC 4.1.1.36
   N-((R)-4-Phosphopantothenoyl)-L-cysteine + H+ → CO2 + Pantetheine 4'-phosphate  (cytosol)
   Genes: WP_036916258.1

87. Pantetheine-phosphate adenylyltransferase, EC 2.7.7.3
   ATP + H+ + Pantetheine 4'-phosphate → Dephospho-CoA + Diphosphate  (cytosol)
   Genes: WP_028821945.1

88. Dephospho-CoA kinase, EC 2.7.1.24
   ATP + Dephospho-CoA → ADP + CoA + H+  (cytosol)
   Genes: WP_081675472.1

89. NAD diphosphatase, EC 3.6.1.9
   H2O + NAD+ → AMP + 2 H+ + NMN  (cytosol)
   Genes: WP_051176545.1 or WP_051176824.1

90. NMN nucleosidase, EC 3.2.2.14
   H2O + NMN → H+ + Nicotinamide + Alpha-D-Ribose 5-phosphate  (cytosol)

91. Nicotinamidase, EC 3.5.1.19
   H2O + Nicotinamide → Nicotinate + Ammonium  (cytosol)
   Genes: WP_028821793.1

92. Nicotinic acid mononucleotide pyrophosphorylase, EC 6.3.4.21
   ATP + H2O + Nicotinate + 5-Phospho-alpha-D-ribose 1-diphosphate → ADP + Nicotinate D-ribonucleotide + Phosphate + Diphosphate  (cytosol)
   Genes: WP_028821623.1

93. NAD kinase, EC 2.7.1.23
   ATP + NAD+ → ADP + H+ + NADP+  (cytosol)
   Genes: WP_016455655.1

94. NAD synthase (nh3), EC 6.3.1.5
   ATP + Deamino-NAD+ + Ammonium → AMP + H+ + NAD+ + Diphosphate  (cytosol)
   Genes: WP_028821345.1

95. Thiamine kinase, EC 2.7.1.89
   ATP + Thiamin → ADP + H+ + Thiamin monophosphate  (cytosol)

96. Coproporphyrinogen oxidase (O2 required), EC 1.3.3.3
   Coproporphyrinogen III + 2 H+ + O2 → 2 CO2 + 2 H2O + Protoporphyrinogen IX  (cytosol)
   Genes: WP_028822620.1

97. Protoporphyrinogen oxidase (aerobic), EC 1.3.3.4
   1.5 O2 + Protoporphyrinogen IX → 3 H2O + Protoporphyrin  (cytosol)
   Genes: WP_028821620.1 or WP_036916274.1

98. Glutamate-1-semialdehyde aminotransferase, EC 5.4.3.8
   L-Glutamate 1-semialdehyde ⇌ 5-Amino-4-oxopentanoate  (cytosol)
   Genes: WP_036915439.1

99. Porphobilinogen synthase, EC 4.2.1.24
   2 5-Amino-4-oxopentanoate → H+ + 2 H2O + Porphobilinogen  (cytosol)
   Genes: WP_024111518.1

100. Hydroxymethylbilane synthase, EC 4.3.1.8
   H2O + 4 Porphobilinogen → Hydroxymethylbilane + 4 Ammonium  (cytosol)
   Genes: WP_028821621.1

101. Uroporphyrinogen-III synthase, EC 4.2.1.75
   Hydroxymethylbilane → H2O + Uroporphyrinogen III  (cytosol)
   Genes: WP_081675467.1

102. Uroporphyrinogen methyltransferase, EC 2.1.1.107
   2 S-Adenosyl-L-methionine + Uroporphyrinogen III → 2 S-Adenosyl-L-homocysteine + Dihydrosirohydrochlorin + H+  (cytosol)
   Genes: WP_028821324.1

103. Sirohydrochlorin dehydrogenase (NAD), EC 1.3.1.76
   Dihydrosirohydrochlorin + NAD+ → H+ + NADH + Sirohydrochlorin  (cytosol)
   Genes: WP_028821324.1

104. SHCHD3
   Dihydrosirohydrochlorin + NAD+ → H+ + NADH + Sirohydrochlorin 2  (cytosol)
   Genes: WP_028821324.1

105. Uroporphyrinogen decarboxylase (uroporphyrinogen III), EC 4.1.1.37
   4 H+ + Uroporphyrinogen III → 4 CO2 + Coproporphyrinogen III  (cytosol)
   Genes: WP_081675480.1

106. Glutamyl-tRNA reductase, EC 1.2.1.70
   L-Glutamyl-tRNA(Glu) + H+ + NADPH → L-Glutamate 1-semialdehyde + NADP+ + TRNA (Glu)  (cytosol)
   Genes: WP_081675481.1

107. Glutamyl-tRNA synthetase, EC 6.1.1.24
   ATP + L-Glutamate + TRNA (Glu) → AMP + L-Glutamyl-tRNA(Glu) + Diphosphate  (cytosol)
   Genes: WP_028822189.1 or WP_081675525.1

Genes: WP_028821650.1, WP_051176813.1, WP_028821449.1, WP_028821494.1, WP_028821705.1, WP_024110592.1, WP_028822021.1, WP_028822620.1, WP_016456454.1, WP_028822257.1, WP_028821376.1, WP_016456723.1, WP_016456724.1, WP_028821393.1, WP_028821512.1, WP_024111597.1, WP_036915963.1, WP_028822552.1, WP_081675479.1, WP_028821880.1, WP_081675472.1, WP_024110946.1, WP_028822555.1, WP_028822389.1, WP_051176804.1, WP_028822350.1, WP_016456472.1, WP_028821980.1, WP_036915439.1, WP_081675481.1, WP_028822189.1, WP_081675525.1, WP_028821865.1, WP_028821465.1, WP_016456725.1, WP_024110410.1, WP_028822478.1, WP_028821621.1, WP_028822158.1, WP_028822516.1, WP_051176516.1, WP_028821788.1, WP_028822359.1, WP_036916250.1, WP_016455496.1, WP_051176568.1, WP_028821891.1, WP_016455453.1, WP_028822390.1, WP_028821688.1, WP_028821689.1, WP_051176545.1, WP_051176824.1, WP_016455655.1, WP_028821345.1, WP_028821623.1, WP_028821793.1, WP_028821706.1, WP_024111126.1, WP_028821668.1, WP_081675457.1, WP_036916072.1, WP_016455573.1, WP_024111518.1, WP_036916258.1, WP_028821620.1, WP_036916274.1, WP_028821945.1, WP_016454994.1, WP_028821491.1, WP_028821493.1, WP_028821324.1, WP_081675456.1, WP_028821377.1, WP_028822070.1, WP_081675467.1, WP_081675480.1